# Protein biosynthesis > translation initiation > Pre-Initiation Complex (PIC) module > eIF2 Met-tRNA binding factor activity > eIF2 Met-tRNA binding factor complex > component eIF2-alpha

Organism: Durio zibethinus
Source: MapMan bin assignment (PLAZA 5.0)

Genes assigned to this bin (3):
- Duzib068G0352
- Duzib084G0254
- Duzib205G1522

Identifier: 17.4.1.2.1.1
Parent bin: Protein biosynthesis > translation initiation > Pre-Initiation Complex (PIC) module > eIF2 Met-tRNA binding factor activity > eIF2 Met-tRNA binding factor complex
